Organism: Triticum dicoccoides
Source: MapMan bin assignment (PLAZA 5.0)

Genes assigned to this bin (4):
- LOC119304966 (carotenoid 9,10(9',10')-cleavage dioxygenase-like)
- TRIDC5AG000280
- LOC119306941 (carotenoid 9,10(9',10')-cleavage dioxygenase-like)
- LOC119298720 (carotenoid 9,10(9',10')-cleavage dioxygenase-like)

MapMan bin: Secondary metabolism > terpenoids > carotenoid biosynthesis > apocarotenoids > class-CCD1 carotenoid cleavage dioxygenase
Identifier: 9.1.6.3.1
Parent bin: Secondary metabolism > terpenoids > carotenoid biosynthesis > apocarotenoids
